Polypeptide chain elongation in Clostridium neonatale

Class: Protein biosynthesis. Proteins placed by automatic annotation (unreviewed entries).

Other members. Genes: efp (CQ394_03405, A0A2A7MGS4)
